EMBL GEMs Thalassobius aestuarii DSM 15283: Central Metabolism
Organism: Thalassobius aestuarii DSM 15283
5 reactions and 7 genes.
The model file names no subsystems; reactions are grouped by the subsystem or pathway that their identifiers have in BiGG, VMH, KEGG or MetaCyc, so a group may be only a fragment of its pathway.

1. Glycerol-3-phosphate dehydrogenase (FAD), EC 1.1.99.5
   FAD + Glycerol 3-phosphate → Dihydroxyacetone phosphate + FADH2  (cytosol)
   Genes: WP_093090028.1

2. Gamma-hydroxybutyrate dehydrogenase (NADPH), EC 1.1.1.-, 1.1.1.
   H+ + NADPH + Succinic semialdehyde ⇌ Gamma-hydroxybutyrate + NADP+  (cytosol)
   Genes: WP_093092427.1

3. Inositol 2-dehydrogenase, EC 1.1.1.18
   Myo-Inositol + NAD+ → H+ + NADH + 2-Inosose  (cytosol)
   Genes: WP_093089921.1 or WP_093093166.1

4. 3-oxoacid CoA-transferase (Succinyl-CoA: acetoacetate), EC 2.8.3.5
   Acetoacetate + Succinyl-CoA → Acetoacetyl-CoA + Succinate  (cytosol)
   Genes: WP_093094846.1 or WP_093094847.1 or (WP_093094846.1 and WP_093094847.1)

5. Pyruvate,phosphate dikinase., EC 2.7.9.1
   ATP + Phosphate + Pyruvate → AMP + H+ + Phosphoenolpyruvate + Diphosphate  (cytosol)
   Genes: WP_093091142.1

Genes: WP_093090028.1, WP_093092427.1, WP_093089921.1, WP_093093166.1, WP_093094846.1, WP_093094847.1, WP_093091142.1